CDP-diacylglycerol biosynthesis in Agrobacterium tumefaciens

Class: Phospholipid metabolism. Proteins placed by automatic annotation (unreviewed entries).

Sub-pathway: CDP-diacylglycerol from sn-glycerol 3-phosphate
Step 3 of 3: phosphatidate cytidylyltransferase (EC 2.7.7.41). Genes: RU07_20130 (A0A0D0J0K1)
  a 1,2-diacyl-sn-glycero-3-phosphate + CTP + H(+) = a CDP-1,2-diacyl-sn-glycerol + diphosphate [RHEA:16229]
